EMBL GEMs Neisseria zoodegmatis DSM 21643: Polyprenyl Metabolism
Organism: Neisseria zoodegmatis DSM 21643
3 reactions and 2 genes.
The model file names no subsystems; reactions are grouped by the subsystem or pathway that their identifiers have in BiGG, VMH, KEGG or MetaCyc, so a group may be only a fragment of its pathway.

1. Decaprenyl synthase, EC 2.5.1.91
   Farnesyl diphosphate + 7 Isopentenyl diphosphate -> 7 Diphosphate + All trans Decaprenyl diphosphate  (cytosol)
   Genes: WP_085363716.1

2. Undecaprenyl-diphosphate synthase
   Isopentenyl diphosphate + All trans Decaprenyl diphosphate -> Diphosphate + Undecaprenyl diphosphate  (cytosol)
   Genes: WP_085363716.1

3. 2C-methyl-D-erythritol 2,4 cyclodiphosphate dehydratase
   2-C-methyl-D-erythritol 2,4-cyclodiphosphate + H+ -> 1-hydroxy-2-methyl-2-(E)-butenyl 4-diphosphate + H2O  (cytosol)
   Genes: WP_085363774.1